One subsystem of AGORA2 Vibrio sinaloensis DSM 21326, a genome-scale metabolic model of Vibrio sinaloensis DSM 21326, version 2.01: 23 reactions and 20 genes.

- Flavin adenine dinucleotide reduced + Ubiquinone-8 ⇌ Flavin adenine dinucleotide oxidized + Ubiquinol-8 in the cytosol. succinate dehyrdogenase (EC 1.3.99.1), encoded by ((RH45_RS12595 or RH45_RS15100) and (RH45_RS12590 or RH45_RS15105)) or RH45_RS15090 or RH45_RS15095. MetaNetX MNXR84240.
- 3-Carboxy-1-hydroxypropyl-ThPP + lipoamide ⇌ S-Succinyldihydrolipoamide + Thiamine diphosphate in the cytosol. 3-Carboxy-1-hydroxypropyl-ThPP:lipoamide (EC 1.2.4.2), encoded by RH45_RS15110. MetaNetX MNXR79613.
- 2-Oxoglutarate + proton + Thiamine diphosphate → 3-Carboxy-1-hydroxypropyl-ThPP + Carbon dioxide in the cytosol. 2-oxoglutarate dehydrogenase (EC 1.2.4.2), encoded by RH45_RS15110. MetaNetX MNXR70375.
- Citrate ⇌ Isocitrate in the cytosol. Aconitase (EC 4.2.1.3), no gene assigned. Rhea 10339; KEGG R01324; MetaNetX MNXR95384.
- cis-Aconitate + Water ⇌ Isocitrate in the cytosol. aconitase (half-reaction B, Isocitrate hydro-lyase) (EC 4.2.1.3), encoded by RH45_RS02090 or (unknown gene and RH45_RS02090). MetaNetX MNXR30609.
- Isocitrate + Nicotinamide adenine dinucleotide → 2-Oxoglutarate + Carbon dioxide + Nicotinamide adenine dinucleotide - reduced in the cytosol. isocitrate dehydrogenase NAD irreversible, no gene assigned.
- Isocitrate + Nicotinamide adenine dinucleotide phosphate → 2-Oxoglutarate + Carbon dioxide + Nicotinamide adenine dinucleotide phosphate - reduced in the cytosol. Isocitrate Dehydrogenase (NADP) (EC 1.1.1.42), no gene assigned.
- Isocitrate → glyoxylate + Succinate in the cytosol. Isocitrate lyase (EC 4.1.3.1), encoded by RH45_RS21125. MetaNetX MNXR31733.
- Flavin adenine dinucleotide oxidized + Succinate ⇌ Flavin adenine dinucleotide reduced + Fumarate in the cytosol. succinate dehydrogenase (EC 1.3.5.2), encoded by RH45_RS15090 or RH45_RS15095 or ((RH45_RS12595 or RH45_RS15100) and (RH45_RS12590 or RH45_RS15105) and unknown gene) or RH45_RS12580 or RH45_RS12585. MetaNetX MNXR82874.
- Fumarate + Menaquinol 8 → Menaquinone 8 + Succinate in the cytosol. fumarate reductase (EC 1.3.99.1), encoded by (RH45_RS15100 or RH45_RS12595) or (RH45_RS12580 and unknown genes and RH45_RS15095 and RH45_RS12585 and RH45_RS15090) or ((RH45_RS12595 or RH45_RS15100) and (RH45_RS12590 or RH45_RS15105)). MetaNetX MNXR26704.
- Ubiquinone-8 + Succinate → Fumarate + Ubiquinol-8 in the cytosol. succinate dehydrogenase (irreversible) (EC 1.3.5.2), encoded by (RH45_RS15100 or RH45_RS12595) or (unknown gene and RH45_RS12580 and unknown gene and RH45_RS12585 and RH45_RS15090 and RH45_RS15095) or ((RH45_RS15100 or RH45_RS12595) and (RH45_RS15105 or RH45_RS12590)). MetaNetX MNXR69008.
- 2-Demethylmenaquinol 8 + Fumarate → 2-Demethylmenaquinone 8 + Succinate in the cytosol. fumarate reductase (EC 1.3.99.1), encoded by (RH45_RS15100 or RH45_RS12595) or (unknown gene and RH45_RS12580 and RH45_RS15090 and RH45_RS12585 and RH45_RS15095 and unknown gene) or ((RH45_RS12595 or RH45_RS15100) and (RH45_RS15105 or RH45_RS12590)). MetaNetX MNXR69006.
- ATP + Coenzyme A + Succinate ⇌ ADP + hydrogenphosphate + Succinyl-CoA in the cytosol. succinyl-CoA synthetase (ADP-forming) (EC 6.2.1.5), encoded by RH45_RS15120 and RH45_RS15125. MetaNetX MNXR4958.
- dihydrolipoamide + Succinyl-CoA → S-Succinyldihydrolipoamide + Coenzyme A in the cytosol. succinyl-CoA:enzyme N6-(dihydrolipoyl)lysine S-succinyltransferase, irreversible, encoded by RH45_RS15115.
- Fumarate + Ubiquinol-8 → Ubiquinone-8 + Succinate in the cytosol. fumarate reductase (EC 1.3.99.1), no gene assigned.
- Fumarate + Water ⇌ L-malate in the cytosol. Fumarase (EC 4.2.1.2), encoded by RH45_RS10415 or RH45_RS02350. Rhea 12463; KEGG R01082; MetaNetX MNXR99705.
- L-malate + Nicotinamide adenine dinucleotide ⇌ proton + Nicotinamide adenine dinucleotide - reduced + Oxaloacetate in the cytosol. Malate Dehydrogenase (EC 1.1.1.299, 1.1.1.37), encoded by RH45_RS03195. Rhea 21435; KEGG R00342; MetaNetX MNXR101439.
- Acetyl-CoA + Water + Oxaloacetate → Citrate + Coenzyme A + proton in the cytosol. citrate synthase (EC 2.3.3.1, 2.3.3.16, 2.3.3.3), no gene assigned.
- Citrate ⇌ cis-Aconitate + Water in the cytosol. aconitase (half-reaction A, Citrate hydro-lyase) (EC 4.2.1.3), encoded by RH45_RS02090 or (unknown gene and RH45_RS02090). MetaNetX MNXR443.
- Citrate → Acetate + Oxaloacetate in the cytosol. Citrate Lyase (EC 4.1.3.6), no gene assigned. Rhea 10763; KEGG R00362; MetaNetX MNXR96731.
- Citrate + Coenzyme A + proton ⇌ Acetyl-CoA + Water + Oxaloacetate in the cytosol. Oxaloacetate synthase, reversible (EC 2.3.3.1, 2.3.3.3, 4.1.3.7), encoded by RH45_RS15085. MetaNetX MNXR1298.
- ATP + Oxaloacetate → ADP + Carbon dioxide + Phosphoenolpyruvate in the cytosol. phosphoenolpyruvate carboxykinase (EC 4.1.1.49), encoded by RH45_RS07345.
- L-malate + Nicotinamide adenine dinucleotide → Carbon dioxide + Nicotinamide adenine dinucleotide - reduced + Pyruvate in the cytosol. malic enzyme (NAD) (EC 1.1.1.38), encoded by RH45_RS10310. MetaNetX MNXR3470.

Genes: RH45_RS15110, RH45_RS02090, RH45_RS15100, RH45_RS12595, RH45_RS12580, RH45_RS15095, RH45_RS12585, RH45_RS15090, RH45_RS12590, RH45_RS15105, RH45_RS10415, RH45_RS02350, RH45_RS21125, RH45_RS03195, RH45_RS10310, RH45_RS15085, RH45_RS07345, RH45_RS15120, RH45_RS15125, RH45_RS15115

Subsystem: Citric acid cycle